One subsystem of EMBL GEMs Ruegeria meonggei CECT 8411, a genome-scale metabolic model of Ruegeria meonggei CECT 8411: 5 reactions and 3 genes.
The model file names no subsystems; reactions are grouped by the subsystem or pathway that their identifiers have in BiGG, VMH, KEGG or MetaCyc, so a group may be only a fragment of its pathway.

1. Nicotinate-mononucleotide adenylyltransferase, EC 6.3.5.1
   ATP + Deamino-NAD+ + L-Glutamine + H2O => AMP + L-Glutamate + H+ + NAD+ + Diphosphate  (cytosol)
   Genes: WP_085822856.1

2. Nicotinamide ribonucleotide phosphohydrolase, EC 3.1.3.5
   H2O + NMN => Phosphate + N Ribosylnicotinamide C11H15N2O5  (cytosol)
   Genes: WP_085822915.1

3. Purine nucleoside phosphorylase, EC 2.4.2.1
   Phosphate + N Ribosylnicotinamide C11H15N2O5 <=> H+ + Nicotinamide + Alpha-D-Ribose 1-phosphate  (cytosol)
   Genes: WP_085822900.1

4. Nicotinate D-ribonucleotide synthase (ATP), EC 2.7.1.173
   ATP + Nicotinate D-ribonucleoside => ADP + H+ + Nicotinate D-ribonucleotide  (cytosol)
   Genes: WP_085822915.1

5. 5'-nucleotidase, EC 3.1.3.5
   H2O + Nicotinate D-ribonucleotide => Phosphate + Nicotinate D-ribonucleoside  (cytosol)

Genes: WP_085822856.1, WP_085822915.1, WP_085822900.1

Subsystem: NAD Metabolism